N-acetylmuramate degradation in Pedococcus cremeus

Class: Amino-sugar metabolism. Proteins placed by automatic annotation (unreviewed entries).

Member: N-acetylmuramic acid 6-phosphate etherase (EC 4.2.1.126). Genes: murQ (SAMN05216199_2971, A0A1H9WJU9)
  N-acetyl-D-muramate 6-phosphate + H2O = N-acetyl-D-glucosamine 6-phosphate + (R)-lactate [RHEA:26410]
